One subsystem of Path2Models BMID000000142134, a genome-scale metabolic model of Paracoccidioides brasiliensis (strain ATCC MYA-826 / Pb01): 1 reaction and 1 gene.
The model assigns no subsystems; reactions are grouped by the KEGG pathway of their KEGG reaction, so a group may be only a fragment of its pathway. Arrows are two-way because the pipeline did not curate directions.

reaction | equation | compartment | EC | gene rule | PMID
Cholesterol:NADP+ delta7-oxidoreductase | H(+) + NADPH + cholesta-5,7-dien-3beta-ol <-> cholesterol + NADP(+) | intracellular | 1.3.1.21 | PAAG_04766 | -

Subsystem: Insect hormone biosynthesis